Organism: Hymenobacter nivis. Proteins placed by automatic annotation (unreviewed entries).

Member: apolipoprotein N-acyltransferase (EC 2.3.1.269). Genes: lnt (DDQ68_14465, A0A2Z3GKZ5), lnt (EAH73_14485, A0A502GTT5)
  N-terminal S-1,2-diacyl-sn-glyceryl-L-cysteinyl-[lipoprotein] + a glycerophospholipid = N-acyl-S-1,2-diacyl-sn-glyceryl-L-cysteinyl-[lipoprotein] + a 2-acyl-sn-glycero-3-phospholipid + H(+) [RHEA:48228]

Pathway: lipoprotein biosynthesis (N-acyl transfer) (protein modification) in Hymenobacter nivis.
